MapMan bin: RNA biosynthesis > RNA polymerase III-dependent transcription > TFIIIc transcription factor complex > component TFC1/Tau95
Species: Pisum sativum
Database: MapMan bin assignment (PLAZA 5.0)
Identifier: 15.4.4.1
Parent bin: RNA biosynthesis > RNA polymerase III-dependent transcription > TFIIIc transcription factor complex

Genes assigned to this bin (1):
- Psat3g143480
